L-Nδ-acetylornithine biosynthesis

Organism: Panicum virgatum
Source: SwitchgrassCyc enzyme list, placed on PMN pathways by enzyme name (computationally predicted pathway/genome database)

Steps:
1. L-glutamate + ATP => γ-L-glutamyl 5-phosphate + ADP (EC 2.7.2.11; GLUTKIN-RXN)
   enzyme: glutamate 5-kinase, encoded by Pavir.3NG141357, Pavir.5NG597428, Pavir.3KG226751, Pavir.5KG627200
2. γ-L-glutamyl 5-phosphate + NADPH + H+ => L-glutamate 5-semialdehyde + phosphate + NADP+ (EC 1.2.1.41; GLUTSEMIALDEHYDROG-RXN)
   enzyme: glutamate-5-semialdehyde dehydrogenase, encoded by Pavir.3NG141357, Pavir.5NG597428, Pavir.3KG226751, Pavir.5KG627200
3. an electron-transfer quinone + L-proline [in] => an electron-transfer quinol + H+ [in] + (S)-1-pyrroline-5-carboxylate [in] (EC 1.5.5.2; RXN-14903; location: inner membrane (sensu Gram-negative Bacteria))
   enzyme: proline dehydrogenase, encoded by Pavir.9KG317457, Pavir.9NG478700, Pavir.9NG478514
4. H+ + H2O + (S)-1-pyrroline-5-carboxylate <=> L-glutamate 5-semialdehyde (SPONTPRO-RXN; spontaneous)
5. L-glutamate + L-glutamate 5-semialdehyde => L-ornithine + 2-oxoglutarate (EC 2.6.1.13; ORNITHINE-GLU-AMINOTRANSFERASE-RXN)
   enzyme: ornithine aminotransferase, encoded by Pavir.9KG072900, Pavir.9NG186300
   follows step 2
6. H2O + L-arginine => urea + L-ornithine (EC 3.5.3.1; ARGINASE-RXN)
   enzyme: arginase, encoded by Pavir.7KG091362, Pavir.9KG184800, Pavir.7NG077656, Pavir.7NG333700
7. L-ornithine => L-Nδ-acetylornithine (EC 2.3.1; RXN-12667)
   no enzyme is linked to this step in the database
   follows step 5

Genes (13): Pavir.3NG141357, Pavir.5NG597428, Pavir.3KG226751, Pavir.5KG627200, Pavir.9KG317457, Pavir.9NG478700, Pavir.9NG478514, Pavir.9KG072900, Pavir.9NG186300, Pavir.7KG091362, Pavir.9KG184800, Pavir.7NG077656, Pavir.7NG333700

Identifier: PWY-6922
Synonyms: L-N5-acetylornithine biosynthesis; Nδ-acetyl-L-ornithine biosynthesis; L-N-delta-acetylornithine biosynthesis; L-N-delta-acetylornithine biosynthesis; Nδ-acetyl-L-ornithine biosynthesis; L-N5-acetylornithine biosynthesis
Pathway class: L-Ornithine Biosynthesis
Evidence in the reference record: experimental
References: PMID 21917546

Summary (from the reference record of this pathway):
General Background Plants produce a number of non-standard amino acids that are not incorporated into proteins, including L-Nδ-acetylornithine [PMID 11354600, 12720365, 21917546]. Although some of these amino acids participate in primary metabolism, others may play a role in plant defense by directly causing harm to the attacking pathogen or herbivore or by making nitrogen less available to it (see refs in [PMID 21917546]). Elevated levels of L-Nδ-acetylornithine are produced in response to attack by several different insects, as well as the volatile phytohormone methyl jasmonate (MeJA) in Arabidopsis, and this compound can be detected in phloem exudates. L-Nδ-acetylornithine appears to act as a defense compound against phloem-feeding herbivores in Arabidopsis thaliana col where its effects may be both direct and indirect [PMID 21917546]. L-Nδ-acetylornithine has been detected in a number of different plants, including 25 ecotypes of Arabidopsis thaliana col. Within its larger taxonomic family, the Brassicaceae, this compound was also detected in Arabidopsis shokei, Arabidopsis suecica, Capsella rubella and Boechera stricta but it was not found in at least nine other related species that were tested including Brassica oleracea, Camelina sativa, and Thellungiella salsuginea [PMID 21917546]. However, L-Nδ-acetylornithine has been reported to exist in a number of other non-Brassicaceae plant species including Corydalis ochotensis, Asplenium nidus, Bistorta bistortoides and in the seeds of legumes such as Medicago truncatula, but its presence in other species, including several grasses, remains controversial [PMID 11809451, 21917546]. Outside of plants, L-Nδ-acetylornithine has been detected in mushrooms and in sea cucumber, but it is unclear how this non-standard amino acid is produced in these organisms. About This Pathway L-Nδ-acetylornithine can be produced from at least three different amino acids, namely, proline, arginine, and glutamate, based on radiotracer studies. It is likely that these are first transformed into the non-standard amino acid L-ornithine before they are acetylated by NATA1 [PMID 21917546]. Up-regulation of the flux through this pathway in Arabidopsis thaliana col appears to be regulated, at least in part, through changes in NATA1 transcript levels since stimuli such as MeJA and insect herbivory appear to cause increased levels of NATA1 expression followed by increased levels of L-Nδ-acetylornithine. There is evidence that L-Nδ-acetylornithine must also be broken down in Arabidopsis, but the catabolic pathway has not been uncovered to date [PMID 21917546].
